FAD biosynthesis in Clostridium fungisolvens

Class: Cofactor biosynthesis. Proteins placed by automatic annotation (unreviewed entries).

Sub-pathway: FAD from FMN
Step 1 of 1: FAD synthase (EC 2.7.7.2); riboflavin kinase (EC 2.7.1.26). Genes: bsdtw1_02017 (A0A6V8SFD0)
  FMN + ATP + H(+) = FAD + diphosphate [RHEA:17237]
  riboflavin + ATP = FMN + ADP + H(+) [RHEA:14357]
